Organism: Micromonospora haikouensis. Proteins placed by automatic annotation (unreviewed entries).

Sub-pathway: 2-amino-4-hydroxy-6-hydroxymethyl-7,8-dihydropteridine diphosphate from 7,8-dihydroneopterin triphosphate
Step 4 of 4: 2-amino-4-hydroxy-6-hydroxymethyldihydropteridine diphosphokinase (EC 2.7.6.3). Genes: TK50_17195 (A0A0D0WZJ5)
  6-hydroxymethyl-7,8-dihydropterin + ATP = (7,8-dihydropterin-6-yl)methyl diphosphate + AMP + H(+) [RHEA:11412]

Sub-pathway: 7,8-dihydrofolate from 2-amino-4-hydroxy-6-hydroxymethyl-7,8-dihydropteridine diphosphate and 4-aminobenzoate
Step 1 of 2: dihydropteroate synthase (EC 2.5.1.15). Genes: TK50_17185 (A0A0D0WVQ7)
  (7,8-dihydropterin-6-yl)methyl diphosphate + 4-aminobenzoate = 7,8-dihydropteroate + diphosphate [RHEA:19949]

Not placed at a step:
Other members. Genes: TK50_05355 (A0A0D0V1W8)

Pathway: tetrahydrofolate biosynthesis (cofactor biosynthesis) in Micromonospora haikouensis.
